RNA processing > messenger ribonucleoparticle (mRNP) export > TREX-2 mRNP trafficking complex > scaffold component GANP/SAC3
Erigeron canadensis, MapMan bin assignment (PLAZA 5.0)

Identifier: 16.10.2.1
Parent bin: RNA processing > messenger ribonucleoparticle (mRNP) export > TREX-2 mRNP trafficking complex

Genes assigned to this bin (3):
- ECA232G0450
- ECA233G5784
- ECA247G0765
